A KEGG organism pathway
Organism: Leptotrichia trevisanii (Prokaryotes > Bacteria > Fusobacteriota > Leptotrichia)
The steps and any description are KEGG's general ones. This genome's genes are matched to them by orthology.
Only part of this genome's gene assignments is listed here.

## Reaction sequence 1
(1) Pyruvate + Thiamin diphosphate => 2-(alpha-Hydroxyethyl)thiamine diphosphate. Pyruvate + Thiamin diphosphate <=> 2-(alpha-Hydroxyethyl)thiamine diphosphate + CO2 (R00014, EC 1.2.4.1). Catalysed by pyruvate dehydrogenase E1 component subunit alpha: JMUB4039_0648; pyruvate dehydrogenase E1 component subunit beta: JMUB4039_0649.
(2) 2-(alpha-Hydroxyethyl)thiamine diphosphate + Enzyme N6-(lipoyl)lysine <=> [Dihydrolipoyllysine-residue acetyltransferase] S-acetyldihydrolipoyllysine + Thiamin diphosphate (R03270, EC 1.2.4.1). Catalysed by pyruvate dehydrogenase E1 component subunit alpha: JMUB4039_0648; pyruvate dehydrogenase E1 component subunit beta: JMUB4039_0649.
(3) [Dihydrolipoyllysine-residue acetyltransferase] S-acetyldihydrolipoyllysine <=> Acetyl-CoA + Enzyme N6-(dihydrolipoyl)lysine. Acetyl-CoA + Enzyme N6-(dihydrolipoyl)lysine <=> CoA + [Dihydrolipoyllysine-residue acetyltransferase] S-acetyldihydrolipoyllysine (R02569, EC 2.3.1.12). Catalysed by pyruvate dehydrogenase E2 component (dihydrolipoyllysine-residue acetyltransferase): JMUB4039_0650.
* Alternative to steps 1-3: Pyruvate => Acetyl-CoA. Pyruvate + CoA + NAD+ <=> Acetyl-CoA + CO2 + NADH + H+ (R00209, EC 1.2.1.104). Catalysed by pyruvate dehydrogenase E1 component subunit alpha: JMUB4039_0648; pyruvate dehydrogenase E1 component subunit beta: JMUB4039_0649; dihydrolipoyl dehydrogenase: lpdA (JMUB4039_0651); pyruvate dehydrogenase E2 component (dihydrolipoyllysine-residue acetyltransferase): JMUB4039_0650. Alternatively: 2 Reduced ferredoxin + Acetyl-CoA + CO2 + 2 H+ <=> 2 Oxidized ferredoxin + Pyruvate + CoA (R01196, EC 1.2.7.1). Catalysed by pyruvate-ferredoxin/flavodoxin oxidoreductase: JMUB4039_0339. Alternatively: Pyruvate + CoA + Oxidized flavodoxin <=> Acetyl-CoA + CO2 + Reduced flavodoxin (R10866, EC 1.2.8.1). Catalysed by pyruvate-ferredoxin/flavodoxin oxidoreductase: JMUB4039_0339.
(4) Enzyme N6-(dihydrolipoyl)lysine <=> Enzyme N6-(lipoyl)lysine. Enzyme N6-(dihydrolipoyl)lysine + NAD+ <=> Enzyme N6-(lipoyl)lysine + NADH + H+ (R07618, EC 1.8.1.4). Catalysed by dihydrolipoyl dehydrogenase: lpdA.

## Reaction sequence 2
(1) Acetyl-CoA <=> Acetyl phosphate. Acetyl-CoA + Orthophosphate <=> CoA + Acetyl phosphate (R00230, EC 2.3.1.8). Catalysed by phosphate acetyltransferase: JMUB4039_2221.
(2) Acetyl phosphate <=> Acetate. ATP + Acetate <=> ADP + Acetyl phosphate (R00315, EC 2.7.2.1). Catalysed by acetate kinase: JMUB4039_2220.

## Further reactions
* Phosphoenolpyruvate => Oxaloacetate. Orthophosphate + Oxaloacetate <=> H2O + Phosphoenolpyruvate + CO2 (R00345, EC 4.1.1.31). Catalysed by phosphoenolpyruvate carboxylase: JMUB4039_0386.
* Phosphoenolpyruvate => Pyruvate. ATP + Pyruvate <=> ADP + Phosphoenolpyruvate (R00200, EC 2.7.1.40). Catalysed by pyruvate kinase: JMUB4039_1452.
* Acetyl-CoA + Formate <=> Pyruvate. Acetyl-CoA + Formate <=> CoA + Pyruvate (R00212, EC 2.3.1.54). Catalysed by formate C-acetyltransferase: pflB (JMUB4039_2043).
* Acetyl-CoA => Malonyl-CoA. ATP + Acetyl-CoA + HCO3- <=> ADP + Orthophosphate + Malonyl-CoA (R00742, EC 6.4.1.2). Catalysed by acetyl-CoA carboxylase, biotin carboxylase subunit: JMUB4039_0438, JMUB4039_2052; acetyl-CoA carboxylase carboxyl transferase subunit alpha: JMUB4039_1931; acetyl-CoA carboxylase carboxyl transferase subunit beta: JMUB4039_1932; acetyl-CoA carboxylase biotin carboxyl carrier protein: JMUB4039_0614.
* Acetyl-CoA => alpha-Isopropylmalate. alpha-Isopropylmalate + CoA <=> Acetyl-CoA + 3-Methyl-2-oxobutanoic acid + H2O (R01213, EC 2.3.3.13). Catalysed by 2-isopropylmalate synthase: JMUB4039_0685.
* (R)-Lactate <=> Pyruvate. (R)-Lactate + NAD+ <=> Pyruvate + NADH + H+ (R00704, EC 1.1.1.28). Catalysed by D-lactate dehydrogenase: JMUB4039_1061.
* Oxaloacetate <=> Phosphoenolpyruvate. ATP + Oxaloacetate <=> ADP + Phosphoenolpyruvate + CO2 (R00341, EC 4.1.1.49). Catalysed by phosphoenolpyruvate carboxykinase (ATP): JMUB4039_0042.
* Phosphoenolpyruvate => Pyruvate. Nucleoside triphosphate + Pyruvate <=> NDP + Phosphoenolpyruvate (R02320, EC 2.7.1.40). Catalysed by pyruvate kinase: JMUB4039_1452.
* Oxaloacetate => Pyruvate. Oxaloacetate + 2 Sodium cation <=> Pyruvate + CO2 + 2 Sodium cation (R12212, EC 7.2.4.2). Catalysed by oxaloacetate decarboxylase (Na+ extruding) subunit alpha: JMUB4039_0041; carboxybiotin decarboxylase: JMUB4039_0036.
* (S)-Malate => (S)-Lactate. (S)-Malate <=> (S)-Lactate + CO2 (R11074, EC 4.1.1.101). Catalysed by malolactic enzyme: JMUB4039_1264.
* Acetaldehyde <=> Acetyl-CoA. Acetaldehyde + CoA + NAD+ <=> Acetyl-CoA + NADH + H+ (R00228, EC 1.2.1.10). Catalysed by acetaldehyde dehydrogenase / alcohol dehydrogenase: JMUB4039_0382.
* Ethanol <=> Acetaldehyde. Ethanol + NAD+ <=> Acetaldehyde + NADH + H+ (R00754, EC 1.1.1.1). Catalysed by acetaldehyde dehydrogenase / alcohol dehydrogenase: JMUB4039_0382; alcohol dehydrogenase, propanol-preferring: JMUB4039_1758.
* (R)-S-Lactoylglutathione => (R)-Lactate. (R)-S-Lactoylglutathione + H2O <=> Glutathione + (R)-Lactate (R01736, EC 3.1.2.6). Catalysed by hydroxyacylglutathione hydrolase: JMUB4039_1643.
* (R)-S-Lactoylglutathione <=> Methylglyoxal. (R)-S-Lactoylglutathione <=> Glutathione + Methylglyoxal (R02530, EC 4.4.1.5). Catalysed by lactoylglutathione lyase: JMUB4039_0158.

The pathway described above: Pyruvate metabolism - Leptotrichia trevisanii
KEGG pathway lte00620
Class: Metabolism > Carbohydrate metabolism

## Modules complete in this genome
* Phosphate acetyltransferase-acetate kinase pathway, acetyl-CoA => acetate (M00579)
* Pyruvate oxidation, pyruvate => acetyl-CoA (M00307)
